Heparin biosynthesis in Alligator sinensis

Class: Glycan metabolism. Proteins placed by automatic annotation (unreviewed entries).

Member: heparosan-N-sulfate-glucuronate 5-epimerase (EC 5.1.3.17). Genes: GLCE (A0A1U7SB72)
  [heparosan-N-sulfate](n) = [heparan-N-sulfate](n) [RHEA:20197]
Member: [heparan sulfate]-glucosamine N-sulfotransferase (EC 2.8.2.8). Genes: NDST1 (A0A3Q0GAX1)
  alpha-D-glucosaminyl-[heparan sulfate](n) + 3'-phosphoadenylyl sulfate = N-sulfo-alpha-D-glucosaminyl-[heparan sulfate](n) + adenosine 3',5'-bisphosphate + 2 H(+) [RHEA:21980]
Other members. Genes: NDST2 (A0A1U7R2R3), LOC102382619 (A0A1U7RKJ9), LOC102382193 (A0A1U7SQ46)
